One subsystem of AGORA2 Corynebacterium propinquum DSM 44285, a genome-scale metabolic model of Corynebacterium propinquum DSM 44285, version 2.01: 6 reactions and 5 genes.

1. 8-amino-7-oxononanoate synthase, EC 2.3.1.47
   L-alanine + H+ + Pimeloyl-CoA ⇌ 8-Amino-7-oxononanoate + CO2 + CoA  (cytosol)

2. adenosylmethionine-8-amino-7-oxononanoate transaminase, EC 2.6.1.62
   8-Amino-7-oxononanoate + S-Adenosyl-L-methionine ⇌ S-Adenosyl-4-methylthio-2-oxobutanoate + 7,8-Diaminononanoate  (cytosol)
   Genes: 1121367.3.1415.peg

3. dethiobiotin synthase, EC 6.3.3.3
   ATP + CO2 + 7,8-Diaminononanoate → ADP + Dethiobiotin + 3 H+ + phosphate  (cytosol)
   Genes: 1121367.3.1416.peg

4. Biotin synthase, EC 2.8.1.6
   S-Adenosyl-L-methionine + Dethiobiotin + Sulfur → Biotin + 5-Deoxyadenosine + H+ + L-methionine  (cytosol)
   Genes: 1121367.3.838.peg

5. 8-amino-7-oxononanoate synthase (pimeloyl-ACP), EC 2.3.1.47
   L-alanine + H+ + Pimeloyl-ACP ⇌ 8-Amino-7-oxononanoate + acyl carrier protein + CO2  (cytosol)
   Genes: 1121367.3.peg.585

6. biotin-carboxyl-carrier-protein:carbon-dioxide ligase (ADP-forming)
   Holocarboxylase (biotin covalent bound to Lys residue of apoC) + ATP + Bicarbonate → ADP + Carboxybiotin-carboxyl-carrier protein + H+ + phosphate  (cytosol)
   Genes: g.29586.CDS.2150 and unknown genes and g.29586.CDS.2150

Subsystem: Biotin metabolism